MapMan bin: Amino acid metabolism > amino acid degradation > arginine > urease accessory protein activities > urease accessory protein (ureD)
Species: Glycine max
Database: MapMan bin assignment (MapMan store resource 533)
Identifier: 4.6.1.3.1
Parent bin: Amino acid metabolism > amino acid degradation > arginine > urease accessory protein activities

Genes assigned to this bin (2):
- LOC100800094 (urease accessory protein D)
- LOC547706 (urease accessory protein UreD)
